Exchange and demand reactions in Gardnerella lacydonensis
Subsystem of 698956.3 (emmamglass/bacterialvaginosis_interactions), a genome-scale metabolic model of Gardnerella lacydonensis. It holds 99 reactions.

Boundary reactions, extracellular, both ways: Malonyl-CoA; Quinolinate; Mg; Acetyl-ACP; Farnesyldiphosphate; Selenite; Mn2+; hexadecanoyl-acp; Ala-Ala; Dethiobiotin; K+; L-ala-L-his; UDP-N-acetylglucosamine; Sphinganine 1-phosphate; L-alanine-D-glutamate-meso-2,6-diaminoheptanedioate-D-alanine; tetracosanoate; dAMP; 5-Methyltetrahydrofolate; Tetradecenoyl-CoA; 3MOP; Ca2+; fe3; Celloheptaose; Co3+; Citrate; Oxaloacetate; L-Malate; Selenocysteine; Supraene; TPP; L-ala-L-gln; Catechol; FADH2; L-met-L-ala; Cl-; Na+; Glycerophosphoglycerol; Farnesylfarnesylgeraniol; 3-Methyl-2-oxobutanoate; Tetrathionate; fructoselysine; L-Prolinylglycine; L-ala-L-leu; H+; Sulfite; H2O; methymenaquinol 7; L-Alanine; L-Arginine; L-Asparagine; L-Aspartate; L-Cysteine; L-Glutamine; L-Glutamate; Glycine; L-Histidine; L-Isoleucine; L-Leucine; L-Lysine; L-Methionine; L-Phenylalanine; L-Proline; L-Serine; L-Threonine; L-Tryptophan; L-Tyrosine; L-Valine; D-Glucose; Co2+; Fe2+; Dihydropteroate; Galactose; Phosphopantetheine; 4MOP; Dephospho-CoA; Putrescine; N-Acetylputrescine; Succinate; Niacin; 4-Hydroxybutanoate; Pantoate; Prephenate; 2-Hydroxybutyrate; Cellotetraose; PACT; LL-2,6-Diaminopimelate; Citrulline; 5-10-Methylenetetrahydrofolate; 2-Dehydropantoate; N-Acetyl-D-glucosamine1-phosphate; FAD; NH3; Nitrite; Sarcosine; Sulfate; Selenate; O2; 6-hydroxymethyl dihydropterin.
Boundary reactions, cytosol, leaves the system: Biomass.